chlorogenic acid biosynthesis II

Organism: Rosa chinensis
Source: RchinensisCyc enzyme list, placed on PMN pathways by enzyme name (computationally predicted pathway/genome database)

Reactions in order:
1. L-quinate + (E)-4-coumaroyl-CoA => trans-5-O-(4-coumaroyl)-D-quinate + coenzyme A (EC 2.3.1.133; RXN-2601)
   enzyme: hydroxycinnamoyl-CoA quinate hydroxycinnamoyltransferase, encoded by RcHm_v2.0_Chr3g0451351
2. H+ + trans-5-O-(4-coumaroyl)-D-quinate + dioxygen + NADPH => chlorogenate + H2O + NADP+ (EC 1.14.13.36; 1.14.13.36-RXN)
   enzyme: trans-5-O-(4-coumaroyl)-D-quinate,NADPH:oxygen oxidoreductase (3-hydroxylating), encoded by RcHm_v2.0_Chr4g0421111
3. shikimate + (E)-4-coumaroyl-CoA => 4-coumaroylshikimate + coenzyme A (EC 2.3.1.133; 2.3.1.133-RXN)
   enzyme: shikimate O-hydroxycinnamoyltransferase, encoded by RcHm_v2.0_Chr1g0377941, RcHm_v2.0_Chr5g0066491, RcHm_v2.0_Chr5g0066541, RcHm_v2.0_Chr5g0066631, RcHm_v2.0_Chr5g0066641, RcHm_v2.0_Chr5g0066671, RcHm_v2.0_Chr5g0066711, RcHm_v2.0_Chr5g0066721, RcHm_v2.0_Chr5g0066761, RcHm_v2.0_Chr5g0066771, RcHm_v2.0_Chr5g0066791, RcHm_v2.0_Chr5g0066811, RcHm_v2.0_Chr3g0463721, RcHm_v2.0_Chr5g0081061, RcHm_v2.0_Chr5g0081111, RcHm_v2.0_Chr2g0132521, RcHm_v2.0_Chr2g0132571, RcHm_v2.0_Chr2g0132581, RcHm_v2.0_Chr2g0132601, RcHm_v2.0_Chr2g0132651, RcHm_v2.0_Chr6g0308291, RcHm_v2.0_Chr6g0308301, RcHm_v2.0_Chr6g0308421, RcHm_v2.0_Chr2g0106091, RcHm_v2.0_Chr2g0106111, RcHm_v2.0_Chr2g0106181, RcHm_v2.0_Chr2g0106441
4. 4-coumaroylshikimate + NADPH + dioxygen + H+ => 5-O-caffeoylshikimate + NADP+ + H2O (EC 1.14.13.36; RXN-2581)
   enzyme: p-coumaroyl ester 3'-hydroxylase, encoded by RcHm_v2.0_Chr4g0421111

Genes (29): RcHm_v2.0_Chr3g0451351, RcHm_v2.0_Chr4g0421111, RcHm_v2.0_Chr1g0377941, RcHm_v2.0_Chr5g0066491, RcHm_v2.0_Chr5g0066541, RcHm_v2.0_Chr5g0066631, RcHm_v2.0_Chr5g0066641, RcHm_v2.0_Chr5g0066671, RcHm_v2.0_Chr5g0066711, RcHm_v2.0_Chr5g0066721, RcHm_v2.0_Chr5g0066761, RcHm_v2.0_Chr5g0066771, RcHm_v2.0_Chr5g0066791, RcHm_v2.0_Chr5g0066811, RcHm_v2.0_Chr3g0463721, RcHm_v2.0_Chr5g0081061, RcHm_v2.0_Chr5g0081111, RcHm_v2.0_Chr2g0132521, RcHm_v2.0_Chr2g0132571, RcHm_v2.0_Chr2g0132581, RcHm_v2.0_Chr2g0132601, RcHm_v2.0_Chr2g0132651, RcHm_v2.0_Chr6g0308291, RcHm_v2.0_Chr6g0308301, RcHm_v2.0_Chr6g0308421, RcHm_v2.0_Chr2g0106091, RcHm_v2.0_Chr2g0106111, RcHm_v2.0_Chr2g0106181, RcHm_v2.0_Chr2g0106441

Identifier: PWY-6040
Pathway class: Cinnamate Biosynthesis
Evidence in the reference record: computational

Summary (from the reference record of this pathway):
Chlorogenic acid 5-O-caffeoyl-D-quinic acid of the most widespread hydroxycinnamic acid derivatives in the plant kingdom. Their physiological roles include defense, disease resistance and role in growth regulation [PMID 2821918]. The reaction is strictly dependent on molecular oxygen and on NADPH as reducing cofactor. only one enzyme species which is responsible for the hydroxylation of the 5-O-(4-coumaric) esters of both D-quinate and shikimate. The activity of this enzyme is greatly increased by in vivo irradiation of the cells with blue/uv light. Biosynthesis of the predominant caffeic acid conjugates in carrot Daucus carota cells occurs via the corresponding 4-coumaric acid esters. Thus, in this system, 5-O-(4-coumaroyl)-D-quinate can be seen as the final intermediate in the chlorogenic acid pathway.
